Pathway: Chloroalkane and chloroalkene degradation - Macrococcus brunensis
KEGG pathway mbru00625
Organism: Macrococcus brunensis (Prokaryotes > Bacteria > Bacilli > Macrococcus)
Projected from a reference pathway through KEGG orthologs, so not all of it need apply to this organism.
Class: Metabolism > Xenobiotics biodegradation and metabolism

## Reactions
- Chloroacetaldehyde => Chloroacetic acid. Chloroacetaldehyde + NAD+ + H2O <=> Chloroacetic acid + NADH + H+ (R05286, EC 1.2.1.3). Catalysed by aldehyde dehydrogenase (NAD+): MGG13_04920.
- Chloroacetic acid => Glycolate. Chloroacetic acid + H2O <=> Glycolate + Hydrochloric acid (R05287, EC 3.8.1.2). Catalysed by 2-haloacid dehalogenase: MGG13_01680.
- trans-3-Chloro-2-propene-1-ol => trans-3-Chloroallyl aldehyde. trans-3-Chloro-2-propene-1-ol + NAD+ <=> trans-3-Chloroallyl aldehyde + NADH + H+ (R05233, EC 1.1.1.1). Catalysed by S-(hydroxymethyl)glutathione dehydrogenase / alcohol dehydrogenase: MGG13_00745.
- trans-3-Chloroallyl aldehyde => trans-3-Chloroacrylic acid. trans-3-Chloroallyl aldehyde + H2O <=> trans-3-Chloroacrylic acid + 2 H+ (R05237, EC 1.2.1.3). Catalysed by aldehyde dehydrogenase (NAD+): MGG13_04920.
- cis-3-Chloro-2-propene-1-ol => cis-3-Chloroallyl aldehyde. cis-3-Chloro-2-propene-1-ol + NAD+ <=> cis-3-Chloroallyl aldehyde + NADH + H+ (R05234, EC 1.1.1.1). Catalysed by S-(hydroxymethyl)glutathione dehydrogenase / alcohol dehydrogenase: MGG13_00745.
- cis-3-Chloroallyl aldehyde => cis-3-Chloroacrylic acid. cis-3-Chloroallyl aldehyde + H2O <=> cis-3-Chloroacrylic acid + 2 H+ (R05238, EC 1.2.1.3). Catalysed by aldehyde dehydrogenase (NAD+): MGG13_04920.
